Organism: Catharus ustulatus. Proteins placed by automatic annotation (unreviewed entries).

Member: 3-hydroxyacyl-[acyl-carrier-protein] dehydratase (EC 4.2.1.59); 3-oxoacyl-[acyl-carrier-protein] reductase (EC 1.1.1.100); beta-ketoacyl-[acyl-carrier-protein] synthase I (EC 2.3.1.41); [acyl-carrier-protein] S-malonyltransferase (EC 2.3.1.39); enoyl-[acyl-carrier-protein] reductase (NADPH, Re-specific) (EC 1.3.1.39); enoyl-[acyl-carrier-protein] reductase (EC 1.3.1.104); oleoyl-[acyl-carrier-protein] hydrolase (EC 3.1.2.14); [acyl-carrier-protein] S-acetyltransferase (EC 2.3.1.38). Genes: FASN (A0A8C3V0P2)
  a (3R)-hydroxyacyl-[ACP] = a (2E)-enoyl-[ACP] + H2O [RHEA:13097]
  (3R)-hydroxydecanoyl-[ACP] = (2E)-decenoyl-[ACP] + H2O [RHEA:41860]
  a (3R)-hydroxyacyl-[ACP] + NADP(+) = a 3-oxoacyl-[ACP] + NADPH + H(+) [RHEA:17397]
  a fatty acyl-[ACP] + malonyl-[ACP] + H(+) = a 3-oxoacyl-[ACP] + holo-[ACP] + CO2 [RHEA:22836]
  holo-[ACP] + malonyl-CoA = malonyl-[ACP] + CoA [RHEA:41792]
  dodecanoyl-[ACP] + malonyl-[ACP] + H(+) = 3-oxotetradecanoyl-[ACP] + holo-[ACP] + CO2 [RHEA:41884]
  octanoyl-[ACP] + malonyl-[ACP] + H(+) = 3-oxodecanoyl-[ACP] + holo-[ACP] + CO2 [RHEA:41852]
  hexanoyl-[ACP] + malonyl-[ACP] + H(+) = 3-oxooctanoyl-[ACP] + holo-[ACP] + CO2 [RHEA:41836]
  tetradecanoyl-[ACP] + malonyl-[ACP] + H(+) = 3-oxohexadecanoyl-[ACP] + holo-[ACP] + CO2 [RHEA:41900]
  decanoyl-[ACP] + malonyl-[ACP] + H(+) = 3-oxododecanoyl-[ACP] + holo-[ACP] + CO2 [RHEA:41868]
  butanoyl-[ACP] + malonyl-[ACP] + H(+) = 3-oxohexanoyl-[ACP] + holo-[ACP] + CO2 [RHEA:41820]
  a 2,3-saturated acyl-[ACP] + NADP(+) = a (2E)-enoyl-[ACP] + NADPH + H(+) [RHEA:22564]
  (3R)-hydroxyhexadecanoyl-[ACP] = (2E)-hexadecenoyl-[ACP] + H2O [RHEA:41908]
  (3R)-hydroxyoctanoyl-[ACP] = (2E)-octenoyl-[ACP] + H2O [RHEA:41844]
  3-oxohexadecanoyl-[ACP] + NADPH + H(+) = (3R)-hydroxyhexadecanoyl-[ACP] + NADP(+) [RHEA:41904]
  (2E)-butenoyl-[ACP] + NADPH + H(+) = butanoyl-[ACP] + NADP(+) [RHEA:41812]
  3-oxobutanoyl-[ACP] + NADPH + H(+) = (3R)-hydroxybutanoyl-[ACP] + NADP(+) [RHEA:41804]
  (3R)-hydroxydodecanoyl-[ACP] = (2E)-dodecenoyl-[ACP] + H2O [RHEA:41876]
  (3R)-hydroxytetradecanoyl-[ACP] = (2E)-tetradecenoyl-[ACP] + H2O [RHEA:41892]
  (3R)-hydroxyhexanoyl-[ACP] = (2E)-hexenoyl-[ACP] + H2O [RHEA:41828]
  3-oxodecanoyl-[ACP] + NADPH + H(+) = (3R)-hydroxydecanoyl-[ACP] + NADP(+) [RHEA:41856]
  3-oxooctanoyl-[ACP] + NADPH + H(+) = (3R)-hydroxyoctanoyl-[ACP] + NADP(+) [RHEA:41840]
  (3R)-hydroxybutanoyl-[ACP] = (2E)-butenoyl-[ACP] + H2O [RHEA:41808]
  3-oxohexanoyl-[ACP] + NADPH + H(+) = (3R)-hydroxyhexanoyl-[ACP] + NADP(+) [RHEA:41824]
  hexadecanoyl-[ACP] + malonyl-[ACP] + H(+) = 3-oxooctadecanoyl-[ACP] + holo-[ACP] + CO2 [RHEA:41916]
  (2E)-octenoyl-[ACP] + NADPH + H(+) = octanoyl-[ACP] + NADP(+) [RHEA:41848]
  (3R)-hydroxyoctadecanoyl-[ACP] = (2E)-octadecenoyl-[ACP] + H2O [RHEA:41924]
  (2E)-octadecenoyl-[ACP] + NADPH + H(+) = octadecanoyl-[ACP] + NADP(+) [RHEA:41928]
  acetyl-[ACP] + malonyl-[ACP] + H(+) = 3-oxobutanoyl-[ACP] + holo-[ACP] + CO2 [RHEA:41800]
  3-oxotetradecanoyl-[ACP] + NADPH + H(+) = (3R)-hydroxytetradecanoyl-[ACP] + NADP(+) [RHEA:41888]
  (2E)-decenoyl-[ACP] + NADPH + H(+) = decanoyl-[ACP] + NADP(+) [RHEA:41864]
  (2E)-dodecenoyl-[ACP] + NADPH + H(+) = dodecanoyl-[ACP] + NADP(+) [RHEA:41880]
  (2E)-hexenoyl-[ACP] + NADPH + H(+) = hexanoyl-[ACP] + NADP(+) [RHEA:41832]
  (2E)-hexadecenoyl-[ACP] + NADPH + H(+) = hexadecanoyl-[ACP] + NADP(+) [RHEA:41912]
  (2E)-tetradecenoyl-[ACP] + NADPH + H(+) = tetradecanoyl-[ACP] + NADP(+) [RHEA:41896]
  tetradecanoyl-[ACP] + H2O = tetradecanoate + holo-[ACP] + H(+) [RHEA:30123]
  3-oxooctadecanoyl-[ACP] + NADPH + H(+) = (3R)-hydroxyoctadecanoyl-[ACP] + NADP(+) [RHEA:41920]
  3-oxododecanoyl-[ACP] + NADPH + H(+) = (3R)-hydroxydodecanoyl-[ACP] + NADP(+) [RHEA:41872]
  holo-[ACP] + acetyl-CoA = acetyl-[ACP] + CoA [RHEA:41788]
  hexadecanoyl-[ACP] + H2O = hexadecanoate + holo-[ACP] + H(+) [RHEA:41932]
Member: 3-hydroxyacyl-[acyl-carrier-protein] dehydratase (EC 4.2.1.59); 3-oxoacyl-[acyl-carrier-protein] reductase (EC 1.1.1.100); beta-ketoacyl-[acyl-carrier-protein] synthase I (EC 2.3.1.41); [acyl-carrier-protein] S-malonyltransferase (EC 2.3.1.39); enoyl-[acyl-carrier-protein] reductase (NADPH, Re-specific) (EC 1.3.1.39); enoyl-[acyl-carrier-protein] reductase (EC 1.3.1.104); oleoyl-[acyl-carrier-protein] hydrolase (EC 3.1.2.14); [acyl-carrier-protein] S-acetyltransferase (EC 2.3.1.38). Genes: FASN (A0A8C3V264)
  a (3R)-hydroxyacyl-[ACP] = a (2E)-enoyl-[ACP] + H2O [RHEA:13097]
  (3R)-hydroxydecanoyl-[ACP] = (2E)-decenoyl-[ACP] + H2O [RHEA:41860]
  a (3R)-hydroxyacyl-[ACP] + NADP(+) = a 3-oxoacyl-[ACP] + NADPH + H(+) [RHEA:17397]
  a fatty acyl-[ACP] + malonyl-[ACP] + H(+) = a 3-oxoacyl-[ACP] + holo-[ACP] + CO2 [RHEA:22836]
  holo-[ACP] + malonyl-CoA = malonyl-[ACP] + CoA [RHEA:41792]
  tetradecanoyl-[ACP] + malonyl-[ACP] + H(+) = 3-oxohexadecanoyl-[ACP] + holo-[ACP] + CO2 [RHEA:41900]
  dodecanoyl-[ACP] + malonyl-[ACP] + H(+) = 3-oxotetradecanoyl-[ACP] + holo-[ACP] + CO2 [RHEA:41884]
  hexanoyl-[ACP] + malonyl-[ACP] + H(+) = 3-oxooctanoyl-[ACP] + holo-[ACP] + CO2 [RHEA:41836]
  decanoyl-[ACP] + malonyl-[ACP] + H(+) = 3-oxododecanoyl-[ACP] + holo-[ACP] + CO2 [RHEA:41868]
  octanoyl-[ACP] + malonyl-[ACP] + H(+) = 3-oxodecanoyl-[ACP] + holo-[ACP] + CO2 [RHEA:41852]
  butanoyl-[ACP] + malonyl-[ACP] + H(+) = 3-oxohexanoyl-[ACP] + holo-[ACP] + CO2 [RHEA:41820]
  a 2,3-saturated acyl-[ACP] + NADP(+) = a (2E)-enoyl-[ACP] + NADPH + H(+) [RHEA:22564]
  (3R)-hydroxyhexadecanoyl-[ACP] = (2E)-hexadecenoyl-[ACP] + H2O [RHEA:41908]
  3-oxooctanoyl-[ACP] + NADPH + H(+) = (3R)-hydroxyoctanoyl-[ACP] + NADP(+) [RHEA:41840]
  (3R)-hydroxyhexanoyl-[ACP] = (2E)-hexenoyl-[ACP] + H2O [RHEA:41828]
  3-oxodecanoyl-[ACP] + NADPH + H(+) = (3R)-hydroxydecanoyl-[ACP] + NADP(+) [RHEA:41856]
  (3R)-hydroxybutanoyl-[ACP] = (2E)-butenoyl-[ACP] + H2O [RHEA:41808]
  (3R)-hydroxytetradecanoyl-[ACP] = (2E)-tetradecenoyl-[ACP] + H2O [RHEA:41892]
  3-oxohexadecanoyl-[ACP] + NADPH + H(+) = (3R)-hydroxyhexadecanoyl-[ACP] + NADP(+) [RHEA:41904]
  (3R)-hydroxyoctanoyl-[ACP] = (2E)-octenoyl-[ACP] + H2O [RHEA:41844]
  (2E)-butenoyl-[ACP] + NADPH + H(+) = butanoyl-[ACP] + NADP(+) [RHEA:41812]
  3-oxobutanoyl-[ACP] + NADPH + H(+) = (3R)-hydroxybutanoyl-[ACP] + NADP(+) [RHEA:41804]
  3-oxohexanoyl-[ACP] + NADPH + H(+) = (3R)-hydroxyhexanoyl-[ACP] + NADP(+) [RHEA:41824]
  hexadecanoyl-[ACP] + malonyl-[ACP] + H(+) = 3-oxooctadecanoyl-[ACP] + holo-[ACP] + CO2 [RHEA:41916]
  (3R)-hydroxydodecanoyl-[ACP] = (2E)-dodecenoyl-[ACP] + H2O [RHEA:41876]
  (2E)-hexenoyl-[ACP] + NADPH + H(+) = hexanoyl-[ACP] + NADP(+) [RHEA:41832]
  (2E)-hexadecenoyl-[ACP] + NADPH + H(+) = hexadecanoyl-[ACP] + NADP(+) [RHEA:41912]
  3-oxooctadecanoyl-[ACP] + NADPH + H(+) = (3R)-hydroxyoctadecanoyl-[ACP] + NADP(+) [RHEA:41920]
  tetradecanoyl-[ACP] + H2O = tetradecanoate + holo-[ACP] + H(+) [RHEA:30123]
  holo-[ACP] + acetyl-CoA = acetyl-[ACP] + CoA [RHEA:41788]
  (2E)-octenoyl-[ACP] + NADPH + H(+) = octanoyl-[ACP] + NADP(+) [RHEA:41848]
  (3R)-hydroxyoctadecanoyl-[ACP] = (2E)-octadecenoyl-[ACP] + H2O [RHEA:41924]
  (2E)-octadecenoyl-[ACP] + NADPH + H(+) = octadecanoyl-[ACP] + NADP(+) [RHEA:41928]
  hexadecanoyl-[ACP] + H2O = hexadecanoate + holo-[ACP] + H(+) [RHEA:41932]
  (2E)-decenoyl-[ACP] + NADPH + H(+) = decanoyl-[ACP] + NADP(+) [RHEA:41864]
  (2E)-dodecenoyl-[ACP] + NADPH + H(+) = dodecanoyl-[ACP] + NADP(+) [RHEA:41880]
  acetyl-[ACP] + malonyl-[ACP] + H(+) = 3-oxobutanoyl-[ACP] + holo-[ACP] + CO2 [RHEA:41800]
  3-oxotetradecanoyl-[ACP] + NADPH + H(+) = (3R)-hydroxytetradecanoyl-[ACP] + NADP(+) [RHEA:41888]
  3-oxododecanoyl-[ACP] + NADPH + H(+) = (3R)-hydroxydodecanoyl-[ACP] + NADP(+) [RHEA:41872]
  (2E)-tetradecenoyl-[ACP] + NADPH + H(+) = tetradecanoyl-[ACP] + NADP(+) [RHEA:41896]
Member: very-long-chain 3-oxoacyl-CoA synthase (EC 2.3.1.199). Genes: ELOVL1 (A0A8C3TLH5), ELOVL7 (A0A8C3U9L5), ELOVL4 (A0A8C3Y0A8)
  a very-long-chain acyl-CoA + malonyl-CoA + H(+) = a very-long-chain 3-oxoacyl-CoA + CO2 + CoA [RHEA:32727]
Member: very-long-chain 3-oxoacyl-CoA synthase (EC 2.3.1.199). Genes: ELOVL6 (A0A8C3TRM4)
  a very-long-chain acyl-CoA + malonyl-CoA + H(+) = a very-long-chain 3-oxoacyl-CoA + CO2 + CoA [RHEA:32727]
  hexadecanoyl-CoA + malonyl-CoA + H(+) = 3-oxooctadecanoyl-CoA + CO2 + CoA [RHEA:35315]
  (9Z,12Z,15Z)-octadecatrienoyl-CoA + malonyl-CoA + H(+) = (11Z,14Z,17Z)-3-oxoeicosatrienoyl-CoA + CO2 + CoA [RHEA:36523]
  (9Z,12Z)-octadecadienoyl-CoA + malonyl-CoA + H(+) = (11Z,14Z)-3-oxoicosa-11,14-dienoyl-CoA + CO2 + CoA [RHEA:36503]
  (9Z)-octadecenoyl-CoA + malonyl-CoA + H(+) = 3-oxo-(11Z)-eicosenoyl-CoA + CO2 + CoA [RHEA:36511]
  (9Z)-hexadecenoyl-CoA + malonyl-CoA + H(+) = 3-oxo-(11Z)-octadecenoyl-CoA + CO2 + CoA [RHEA:39675]
  tetradecanoyl-CoA + malonyl-CoA + H(+) = 3-oxohexadecanoyl-CoA + CO2 + CoA [RHEA:39167]
  dodecanoyl-CoA + malonyl-CoA + H(+) = 3-oxotetradecanoyl-CoA + CO2 + CoA [RHEA:60140]
Member: [acyl-carrier-protein] S-malonyltransferase (EC 2.3.1.39). Genes: ENSCUSG00005000023.1 (A0A8C3TJ32), MCAT (A0A8C3TW58), ENSCUSG00005007439.1 (A0A8C3UBB1)
  holo-[ACP] + malonyl-CoA = malonyl-[ACP] + CoA [RHEA:41792]
Member: very-long-chain (3R)-3-hydroxyacyl-CoA dehydratase (EC 4.2.1.134). Genes: HACD1 (A0A8C3TTL3), LOC117001747 (A0A8C3UY42), LOC117001953 (A0A8C3V593), HACD4 (A0A8C3V5K6), HACD2 (A0A8C3YAG2)
  a very-long-chain (3R)-3-hydroxyacyl-CoA = a very-long-chain (2E)-enoyl-CoA + H2O [RHEA:45812]
  (3R)-hydroxyhexadecanoyl-CoA = (2E)-hexadecenoyl-CoA + H2O [RHEA:39159]

Pathway: fatty acid biosynthesis (lipid metabolism) in Catharus ustulatus.
